Organism: Solanum lycopersicum
Source: MapMan bin assignment (MapMan store resource 539)

Genes assigned to this bin (1):
- LOC101249183 (zinc finger protein ZAT3-like)

MapMan bin: Plant reproduction > gametogenesis > male gametophyt > regulatory protein (DAZ)
Identifier: 28.2.2.2
Parent bin: Plant reproduction > gametogenesis > male gametophyt
